Organism: Medicago truncatula
Source: MapMan bin assignment (PLAZA 5.0)

Feruloyl-CoA 6-hydroxylase (3):
Medtr3g043900, Medtr3g045230, Medtr7g102720

Scopoletin 8-hydroxylase (1):
Medtr2g068840

MapMan bin: Nutrient uptake > metal homeostasis > iron > chelation-based strategy uptake > iron-mobilizing coumarin biosynthesis
Identifier: 25.4.2.2.3
Parent bin: Nutrient uptake > metal homeostasis > iron > chelation-based strategy uptake
Child terms with annotated genes: Nutrient uptake > metal homeostasis > iron > chelation-based strategy uptake > iron-mobilizing coumarin biosynthesis > feruloyl-CoA 6-hydroxylase (3); Nutrient uptake > metal homeostasis > iron > chelation-based strategy uptake > iron-mobilizing coumarin biosynthesis > scopoletin 8-hydroxylase (1)
